Organism: Robiginitalea biformata HTCC2501. Proteins placed by automatic annotation (unreviewed entries).

Member: D-alanine--D-alanine ligase (EC 6.3.2.4). Genes: ddl (RB2501_02270, A4CP91)
  2 D-alanine + ATP = D-alanyl-D-alanine + ADP + phosphate + H(+) [RHEA:11224]
Member: UDP-N-acetylmuramate dehydrogenase (EC 1.3.1.98). Genes: murB (RB2501_02400, A4CPB7)
  UDP-N-acetyl-alpha-D-muramate + NADP(+) = UDP-N-acetyl-3-O-(1-carboxyvinyl)-alpha-D-glucosamine + NADPH + H(+) [RHEA:12248]
Member: glutamate racemase (EC 5.1.1.3). Genes: murI (RB2501_03250, A4CPT7)
  L-glutamate = D-glutamate [RHEA:12813]
Member: UDP-N-acetylmuramoyl-L-alanine--D-glutamate ligase (EC 6.3.2.9). Genes: murD (RB2501_02870, A4CPL1)
  UDP-N-acetyl-alpha-D-muramoyl-L-alanine + D-glutamate + ATP = UDP-N-acetyl-alpha-D-muramoyl-L-alanyl-D-glutamate + ADP + phosphate + H(+) [RHEA:16429]
Member: UDP-N-acetylglucosamine 1-carboxyvinyltransferase (EC 2.5.1.7). Genes: murA (RB2501_13674, A4CKI2)
  phosphoenolpyruvate + UDP-N-acetyl-alpha-D-glucosamine = UDP-N-acetyl-3-O-(1-carboxyvinyl)-alpha-D-glucosamine + phosphate [RHEA:18681]
Member: UDP-N-acetylmuramoyl-L-alanyl-D-glutamate--2,6-diaminopimelate ligase (EC 6.3.2.13). Genes: murE (RB2501_02880, A4CPL3)
  UDP-N-acetyl-alpha-D-muramoyl-L-alanyl-D-glutamate + meso-2,6-diaminopimelate + ATP = UDP-N-acetyl-alpha-D-muramoyl-L-alanyl-gamma-D-glutamyl-meso-2,6-diaminopimelate + ADP + phosphate + H(+) [RHEA:23676]
Member: UDP-N-acetylmuramoyl-tripeptide--D-alanyl-D-alanine ligase (EC 6.3.2.10). Genes: murF (RB2501_09620, A4CJP4)
  D-alanyl-D-alanine + UDP-N-acetyl-alpha-D-muramoyl-L-alanyl-gamma-D-glutamyl-meso-2,6-diaminopimelate + ATP = UDP-N-acetyl-alpha-D-muramoyl-L-alanyl-gamma-D-glutamyl-meso-2,6-diaminopimeloyl-D-alanyl-D-alanine + ADP + phosphate + H(+) [RHEA:28374]
Member: phospho-N-acetylmuramoyl-pentapeptide-transferase (EC 2.7.8.13). Genes: mraY (RB2501_02875, A4CPL2)
  UDP-N-acetyl-alpha-D-muramoyl-L-alanyl-gamma-D-glutamyl-meso-2,6-diaminopimeloyl-D-alanyl-D-alanine + di-trans,octa-cis-undecaprenyl phosphate = di-trans,octa-cis-undecaprenyl diphospho-N-acetyl-alpha-D-muramoyl-L-alanyl-D-glutamyl-meso-2,6-diaminopimeloyl-D-alanyl-D-alanine + UMP [RHEA:28386]
Member: undecaprenyldiphospho-muramoylpentapeptide beta-N-acetylglucosaminyltransferase (EC 2.4.1.227). Genes: murG (RB2501_02860, A4CPK9)
  di-trans,octa-cis-undecaprenyl diphospho-N-acetyl-alpha-D-muramoyl-L-alanyl-D-glutamyl-meso-2,6-diaminopimeloyl-D-alanyl-D-alanine + UDP-N-acetyl-alpha-D-glucosamine = di-trans,octa-cis-undecaprenyl diphospho-[N-acetyl-alpha-D-glucosaminyl-(1->4)]-N-acetyl-alpha-D-muramoyl-L-alanyl-D-glutamyl-meso-2,6-diaminopimeloyl-D-alanyl-D-alanine + UDP + H(+) [RHEA:31227]

Pathway: peptidoglycan biosynthesis (cell wall biogenesis) in Robiginitalea biformata HTCC2501.
